Pantothenate/CoA biosynthesis in Salipiger abyssi JLT2014

Genome GCF_001975705.1 (Alphaproteobacteria); 6 of 13 orthologous groups present.

- PanB, Ketopantoate hydroxymethyltransferase (COG0413; EC 2.1.2.11): Ga0080574_RS14425 (WP_076700637.1, 277 aa)
  (6R)-5,10-methylene-5,6,7,8-tetrahydrofolate + 3-methyl-2-oxobutanoate + H2O = 2-dehydropantoate + (6S)-5,6,7,8-tetrahydrofolate
- PanE, Ketopantoate reductase (COG1893; EC 1.1.1.169): Ga0080574_RS05145 (WP_076695766.1, 363 aa), Ga0080574_RS11210 (WP_076705890.1, 322 aa)
  (R)-pantoate + NADP(+) = 2-dehydropantoate + NADPH + H(+)
- PanC, Pantothenate synthetase (pantoate--beta-alanine ligase, AMP-forming) (COG0414; EC 6.3.2.1): Ga0080574_RS14430 (WP_076700640.1, 280 aa)
  (R)-pantoate + beta-alanine + ATP = (R)-pantothenate + AMP + diphosphate + H(+)
- CoaBC, Phosphopantothenoylcysteine synthetase (COG0452; EC 4.1.1.36;EC 6.3.2.5): Ga0080574_RS08105 (WP_076696856.1, 399 aa)
  N-[(R)-4-phosphopantothenoyl]-L-cysteine + H(+) = (R)-4'-phosphopantetheine + CO2; (R)-4'-phosphopantothenate + L-cysteine + CTP = N-[(R)-4-phosphopantothenoyl]-L-cysteine + CMP + diphosphate + H(+)
- CoaD, Phosphopantetheine adenylyltransferase (COG0669; EC 2.7.7.3): Ga0080574_RS20535 (WP_076703849.1, 163 aa)
  (R)-4'-phosphopantetheine + ATP + H(+) = 3'-dephospho-CoA + diphosphate
- CoaE, Dephospho-CoA kinase (COG0237; EC 2.7.1.24): Ga0080574_RS11640 (WP_076699104.1, 196 aa)
  3'-dephospho-CoA + ATP = ADP + CoA + H(+)
Not found in this genome: PanD (COG0853), GadA (COG0076), aPPS (COG1701), CoaA (COG1072), PanK (COG5146), PoK (COG1829), CAB4 (COG1019)
